Organism: Escherichia coli O157:H7. Proteins placed by automatic annotation (unreviewed entries).

Other members. Genes: nadC (ECs_0113, Q8X973)

Pathway: NAD(+) biosynthesis (cofactor biosynthesis) in Escherichia coli O157:H7.
